Pantothenate and CoA biosynthesis - Pseudoalteromonas espejiana
KEGG pathway pea00770
Organism: Pseudoalteromonas espejiana (Prokaryotes > Bacteria > other Gammaproteobacteria > Pseudoalteromonas)
Genes are placed on KEGG's reference pathway by orthology. The organism may not use every step.
Class: Metabolism > Metabolism of cofactors and vitamins

Coenzyme A biosynthesis, pantothenate => CoA (module M00120, complete in this genome):
1. Pantothenate => D-4'-Phosphopantothenate. ATP + Pantothenate <=> ADP + D-4'-Phosphopantothenate (R03018, EC 2.7.1.33). Catalysed by type III pantothenate kinase: coaX (PESP_a3730).
2. D-4'-Phosphopantothenate => (R)-4'-Phosphopantothenoyl-L-cysteine. CTP + D-4'-Phosphopantothenate + L-Cysteine <=> CMP + Diphosphate + (R)-4'-Phosphopantothenoyl-L-cysteine (R04231, EC 6.3.2.5). Catalysed by phosphopantothenoylcysteine decarboxylase / phosphopantothenate---cysteine ligase: dfp (PESP_a3374).
3. (R)-4'-Phosphopantothenoyl-L-cysteine => Pantetheine 4'-phosphate. (R)-4'-Phosphopantothenoyl-L-cysteine <=> Pantetheine 4'-phosphate + CO2 (R03269, EC 4.1.1.36). Catalysed by phosphopantothenoylcysteine decarboxylase / phosphopantothenate---cysteine ligase: dfp.
4. Pantetheine 4'-phosphate <=> Dephospho-CoA. ATP + Pantetheine 4'-phosphate <=> Diphosphate + Dephospho-CoA (R03035, EC 2.7.7.3). Catalysed by pantetheine-phosphate adenylyltransferase: coaD (PESP_a1000).
5. Dephospho-CoA => CoA. ATP + Dephospho-CoA <=> ADP + CoA (R00130, EC 2.7.1.24). Catalysed by dephospho-CoA kinase: coaE (PESP_a3414).

Pantothenate biosynthesis, valine/L-aspartate => pantothenate (module M00119, partly present):
1. L-Valine <=> 3-Methyl-2-oxobutanoic acid. L-Valine + 2-Oxoglutarate <=> 3-Methyl-2-oxobutanoic acid + L-Glutamate (R01214, EC 2.6.1.42). Catalysed by branched-chain amino acid aminotransferase: ilvE (PESP_a2287).
2. 3-Methyl-2-oxobutanoic acid => 2-Dehydropantoate. 5,10-Methylenetetrahydrofolate + 3-Methyl-2-oxobutanoic acid + H2O <=> Tetrahydrofolate + 2-Dehydropantoate (R01226, EC 2.1.2.11). Catalysed by 3-methyl-2-oxobutanoate hydroxymethyltransferase: panB (PESP_a3112).
3. 2-Dehydropantoate <=> (R)-Pantoate. (R)-Pantoate + NADP+ <=> 2-Dehydropantoate + NADPH + H+ (R02472, EC 1.1.1.169). Catalysed by 2-dehydropantoate 2-reductase: panE (PESP_a1003).
4. New starting compound: L-Aspartate => beta-Alanine. L-Aspartate <=> beta-Alanine + CO2 (R00489, EC 4.1.1.11). Catalysed by aspartate 1-decarboxylase: gadB (PESP_a0980).
5. (R)-Pantoate + beta-Alanine => Pantothenate. ATP + (R)-Pantoate + beta-Alanine <=> AMP + Diphosphate + Pantothenate (R02473, EC 6.3.2.1). Catalysed by pantoate--beta-alanine ligase: panC (PESP_a3113).

Further reactions:
* Pantetheine 4'-phosphate <=> Dephospho-CoA. Dephospho-CoA + H2O <=> Pantetheine 4'-phosphate + AMP (R03036, EC 3.6.1.9). Catalysed by nucleoside triphosphate diphosphatase: mazG (PESP_a2938).
* CoA + Apo-[acyl-carrier protein] => Acyl-carrier protein + Adenosine 3',5'-bisphosphate. CoA + Apo-[acyl-carrier protein] <=> Adenosine 3',5'-bisphosphate + Acyl-carrier protein (R01625, EC 2.7.8.-). Catalysed by 4'-phosphopantetheinyl transferase: PESP_a2336.
* Acyl-carrier protein => Pantetheine 4'-phosphate + Apo-[acyl-carrier protein]. Acyl-carrier protein + H2O <=> Pantetheine 4'-phosphate + Apo-[acyl-carrier protein] (R01623, EC 3.1.4.14). Catalysed by acyl carrier protein phosphodiesterase: PESP_a3223.
* Pyruvate => (S)-2-Acetolactate. (S)-2-Acetolactate + CO2 <=> 2 Pyruvate (R00226, EC 2.2.1.6). Catalysed by acetolactate synthase I/II/III large subunit: ilvB (PESP_a0308), ilvB (PESP_b0748); acetolactate synthase I/III small subunit: ilvH (PESP_b0746); acetolactate synthase II small subunit: ilvM (PESP_a0309).
* (S)-2-Acetolactate => (R)-2,3-Dihydroxy-3-methylbutanoate. (R)-2,3-Dihydroxy-3-methylbutanoate + NADP+ <=> (S)-2-Acetolactate + NADPH + H+ (R04439, EC 1.1.1.86). Catalysed by ketol-acid reductoisomerase: ilvC (PESP_a1163).
* (R)-2,3-Dihydroxy-3-methylbutanoate => 3-Methyl-2-oxobutanoic acid. (R)-2,3-Dihydroxy-3-methylbutanoate <=> 3-Methyl-2-oxobutanoic acid + H2O (R04441, EC 4.2.1.9). Catalysed by dihydroxy-acid dehydratase: ilvD (PESP_a0310).
* Pantetheine => Pantetheine 4'-phosphate. ATP + Pantetheine <=> ADP + Pantetheine 4'-phosphate (R02971, EC 2.7.1.33). Catalysed by type III pantothenate kinase: coaX.
* N-((R)-Pantothenoyl)-L-cysteine => (R)-4'-Phosphopantothenoyl-L-cysteine. ATP + N-((R)-Pantothenoyl)-L-cysteine <=> ADP + (R)-4'-Phosphopantothenoyl-L-cysteine (R04391, EC 2.7.1.33). Catalysed by type III pantothenate kinase: coaX.

Modules complete in this genome:
* Valine/isoleucine biosynthesis, pyruvate => valine / 2-oxobutanoate => isoleucine (M00019)
* Coenzyme A biosynthesis, pantothenate => CoA (M00120)
